Purine metabolism - Ancylobacter pratisalsi
KEGG pathway apra00230
Organism: Ancylobacter pratisalsi (Prokaryotes > Bacteria > Alphaproteobacteria > Ancylobacter)
Genes are placed on KEGG's reference pathway by orthology. The organism may not use every step.
Class: Metabolism > Nucleotide metabolism

De novo purine biosynthesis, PRPP + glutamine => IMP (module M00048, complete in this genome):
Step 1: 5-Phospho-alpha-D-ribose 1-diphosphate + L-Glutamine => 5-Phosphoribosylamine. 5-Phosphoribosylamine + Diphosphate + L-Glutamate <=> L-Glutamine + 5-Phospho-alpha-D-ribose 1-diphosphate + H2O (R01072, EC 2.4.2.14). Catalysed by amidophosphoribosyltransferase: G3A50_01580.
Step 2: 5-Phosphoribosylamine => 5'-Phosphoribosylglycinamide. ATP + 5-Phosphoribosylamine + Glycine <=> ADP + Orthophosphate + 5'-Phosphoribosylglycinamide (R04144, EC 6.3.4.13). Catalysed by phosphoribosylamine---glycine ligase: purD (G3A50_09540).
Step 3: 5'-Phosphoribosylglycinamide => 5'-Phosphoribosyl-N-formylglycinamide. 10-Formyltetrahydrofolate + 5'-Phosphoribosylglycinamide <=> Tetrahydrofolate + 5'-Phosphoribosyl-N-formylglycinamide (R04325, EC 2.1.2.2). Catalysed by phosphoribosylglycinamide formyltransferase 1: G3A50_01395.
Step 4: 5'-Phosphoribosyl-N-formylglycinamide => 2-(Formamido)-N1-(5'-phosphoribosyl)acetamidine. ATP + 5'-Phosphoribosyl-N-formylglycinamide + L-Glutamine + H2O <=> ADP + Orthophosphate + 2-(Formamido)-N1-(5'-phosphoribosyl)acetamidine + L-Glutamate (R04463, EC 6.3.5.3). Catalysed by phosphoribosylformylglycinamidine synthase subunit PurS: purS (G3A50_18695); phosphoribosylformylglycinamidine synthase subunit PurQ / glutaminase: purQ (G3A50_18690); phosphoribosylformylglycinamidine synthase subunit PurL: purL (G3A50_18685).
Step 5: 2-(Formamido)-N1-(5'-phosphoribosyl)acetamidine => Aminoimidazole ribotide. ATP + 2-(Formamido)-N1-(5'-phosphoribosyl)acetamidine <=> ADP + Orthophosphate + Aminoimidazole ribotide (R04208, EC 6.3.3.1). Catalysed by phosphoribosylformylglycinamidine cyclo-ligase: G3A50_01390.
Step 6: Aminoimidazole ribotide => 5-Carboxyamino-1-(5-phospho-D-ribosyl)imidazole. ATP + Aminoimidazole ribotide + HCO3- <=> ADP + Orthophosphate + 5-Carboxyamino-1-(5-phospho-D-ribosyl)imidazole (R07404, EC 6.3.4.18). Catalysed by 5-(carboxyamino)imidazole ribonucleotide synthase: G3A50_06700.
Step 7: 5-Carboxyamino-1-(5-phospho-D-ribosyl)imidazole <=> 1-(5-Phospho-D-ribosyl)-5-amino-4-imidazolecarboxylate (R07405, EC 5.4.99.18). Catalysed by 5-(carboxyamino)imidazole ribonucleotide mutase: purE (G3A50_06695).
Step 8: 1-(5-Phospho-D-ribosyl)-5-amino-4-imidazolecarboxylate <=> 1-(5'-Phosphoribosyl)-5-amino-4-(N-succinocarboxamide)-imidazole. ATP + 1-(5-Phospho-D-ribosyl)-5-amino-4-imidazolecarboxylate + L-Aspartate <=> ADP + Orthophosphate + 1-(5'-Phosphoribosyl)-5-amino-4-(N-succinocarboxamide)-imidazole (R04591, EC 6.3.2.6). Catalysed by phosphoribosylaminoimidazole-succinocarboxamide synthase: G3A50_18700.
Step 9: 1-(5'-Phosphoribosyl)-5-amino-4-(N-succinocarboxamide)-imidazole <=> 1-(5'-Phosphoribosyl)-5-amino-4-imidazolecarboxamide. 1-(5'-Phosphoribosyl)-5-amino-4-(N-succinocarboxamide)-imidazole <=> Fumarate + 1-(5'-Phosphoribosyl)-5-amino-4-imidazolecarboxamide (R04559, EC 4.3.2.2). Catalysed by adenylosuccinate lyase: G3A50_18720.
Step 10: 1-(5'-Phosphoribosyl)-5-amino-4-imidazolecarboxamide => 1-(5'-Phosphoribosyl)-5-formamido-4-imidazolecarboxamide. 10-Formyltetrahydrofolate + 1-(5'-Phosphoribosyl)-5-amino-4-imidazolecarboxamide <=> Tetrahydrofolate + 1-(5'-Phosphoribosyl)-5-formamido-4-imidazolecarboxamide (R04560, EC 2.1.2.3). Catalysed by phosphoribosylaminoimidazolecarboxamide formyltransferase / IMP cyclohydrolase: purH (G3A50_05765).
Step 11: 1-(5'-Phosphoribosyl)-5-formamido-4-imidazolecarboxamide <=> IMP. IMP + H2O <=> 1-(5'-Phosphoribosyl)-5-formamido-4-imidazolecarboxamide (R01127, EC 3.5.4.10). Catalysed by phosphoribosylaminoimidazolecarboxamide formyltransferase / IMP cyclohydrolase: purH.

Guanine ribonucleotide biosynthesis, IMP => GDP,GTP (module M00050, complete in this genome):
Step 1: IMP => Xanthosine 5'-phosphate. IMP + NAD+ + H2O <=> Xanthosine 5'-phosphate + NADH + H+ (R01130, EC 1.1.1.205). Catalysed by IMP dehydrogenase: guaB (G3A50_17210).
Step 2: Xanthosine 5'-phosphate => GMP. ATP + Xanthosine 5'-phosphate + Ammonia <=> AMP + Diphosphate + GMP (R01230, EC 6.3.5.2). Catalysed by GMP synthase (glutamine-hydrolysing): G3A50_10685, guaA (G3A50_17225). Alternatively: ATP + Xanthosine 5'-phosphate + L-Glutamine + H2O <=> AMP + Diphosphate + GMP + L-Glutamate (R01231, EC 6.3.5.2). Catalysed by GMP synthase (glutamine-hydrolysing): G3A50_10685, guaA.
Step 3: GMP <=> GDP. ATP + GMP <=> ADP + GDP (R00332, EC 2.7.4.8). Catalysed by guanylate kinase: gmk (G3A50_01490).
Step 4: GDP <=> GTP. ATP + GDP <=> ADP + GTP (R00330, EC 2.7.4.6). Catalysed by nucleoside-diphosphate kinase: ndk (G3A50_01420).

Adenine ribonucleotide biosynthesis, IMP => ADP,ATP (module M00049, complete in this genome):
Step 1: IMP => N6-(1,2-Dicarboxyethyl)-AMP. GTP + IMP + L-Aspartate <=> GDP + Orthophosphate + N6-(1,2-Dicarboxyethyl)-AMP (R01135, EC 6.3.4.4). Catalysed by adenylosuccinate synthase: G3A50_06105.
Step 2: N6-(1,2-Dicarboxyethyl)-AMP => AMP. N6-(1,2-Dicarboxyethyl)-AMP <=> Fumarate + AMP (R01083, EC 4.3.2.2). Catalysed by adenylosuccinate lyase: G3A50_18720.
Step 3: AMP <=> ADP. ATP + AMP <=> 2 ADP (R00127, EC 2.7.4.3). Catalysed by adenylate kinase: G3A50_00520.
Step 4: ADP <=> ATP. ATP + NDP <=> ADP + Nucleoside triphosphate (R00331, EC 2.7.4.6). Catalysed by nucleoside-diphosphate kinase: ndk.

Deoxyribonucleotide biosynthesis, ADP/GDP/CDP/UDP => dATP/dGTP/dCTP/dUTP (module M00053, partly present):
Step 1: ADP => dADP. dADP + Thioredoxin disulfide + H2O <=> Thioredoxin + ADP (R02017, EC 1.17.4.1). Catalysed by ribonucleoside-diphosphate reductase alpha chain: G3A50_01315.
Step 2: dADP <=> dATP. ATP + dADP <=> ADP + dATP (R01137, EC 2.7.4.6). Catalysed by nucleoside-diphosphate kinase: ndk.
Step 3: New starting compound: GDP => dGDP. dGDP + Thioredoxin disulfide + H2O <=> GDP + Thioredoxin (R02019, EC 1.17.4.1). Catalysed by ribonucleoside-diphosphate reductase alpha chain: G3A50_01315.
Step 4: dGDP <=> dGTP. ATP + dGDP <=> ADP + dGTP (R01857, EC 2.7.4.6). Catalysed by nucleoside-diphosphate kinase: ndk.
Step 5: New starting compound: CDP => dCDP. dCDP + Thioredoxin disulfide + H2O <=> Thioredoxin + CDP (R02024, EC 1.17.4.1). Catalysed by ribonucleoside-diphosphate reductase alpha chain: G3A50_01315.
Step 6: dCDP => dCTP. ATP + dCDP <=> ADP + dCTP (R02326, EC 2.7.4.6). Catalysed by nucleoside-diphosphate kinase: ndk.
Step 7: New starting compound: UDP => dUDP. dUDP + Thioredoxin disulfide + H2O <=> Thioredoxin + UDP (R02018, EC 1.17.4.1). Catalysed by ribonucleoside-diphosphate reductase alpha chain: G3A50_01315.
Step 8: dUDP => dUTP. ATP + dUDP <=> ADP + dUTP (R02331, EC 2.7.4.6). Catalysed by nucleoside-diphosphate kinase: ndk.

Adenine ribonucleotide degradation, AMP => Urate (module M00958, partly present):
Step 1: AMP => IMP. Reaction R00181. No gene is listed for this step.
Step 2: IMP => Inosine. IMP + H2O <=> Inosine + Orthophosphate (R01126, EC 3.1.3.5). Catalysed by 5'/3'-nucleotidase: surE (G3A50_19440).
Step 3: From the substrate of step 1: AMP => Adenosine. AMP + H2O <=> Adenosine + Orthophosphate (R00183, EC 3.1.3.5). Catalysed by 5'/3'-nucleotidase: surE.
Step 4: Adenosine => Inosine. Adenosine + H2O <=> Inosine + Ammonia (R01560, EC 3.5.4.4). Catalysed by purine-nucleoside/S-methyl-5'-thioadenosine phosphorylase / adenosine deaminase: pgeF (G3A50_02905).
Step 5: Inosine <=> Hypoxanthine. Inosine + Orthophosphate <=> Hypoxanthine + alpha-D-Ribose 1-phosphate (R01863, EC 2.4.2.1). Catalysed by purine-nucleoside/S-methyl-5'-thioadenosine phosphorylase / adenosine deaminase: pgeF.
Step 6: Hypoxanthine => Xanthine. Reaction R01768 or R01769. No gene is listed for this step.
Step 7: Xanthine => Urate. Reaction R02103 or R02107. No gene is listed for this step.

Guanine ribonucleotide degradation, GMP => Urate (module M00959, partly present):
Step 1: GMP => Guanosine. GMP + H2O <=> Guanosine + Orthophosphate (R01227, EC 3.1.3.5). Catalysed by 5'/3'-nucleotidase: surE.
Step 2: Guanosine <=> Guanine. Guanosine + Orthophosphate <=> Guanine + alpha-D-Ribose 1-phosphate (R02147, EC 2.4.2.1). Catalysed by purine-nucleoside/S-methyl-5'-thioadenosine phosphorylase / adenosine deaminase: pgeF.
Step 3: Guanine => Xanthine. Guanine + H2O <=> Xanthine + Ammonia (R01676, EC 3.5.4.3). Catalysed by guanine deaminase: G3A50_03200, G3A50_21575.
Step 4: Xanthine => Urate. Reaction R02103 or R02107. No gene is listed for this step.

Further reactions:
* Urate => 5-Hydroxyisourate. Urate + Oxygen + H2O <=> 5-Hydroxyisourate + Hydrogen peroxide (R02106, EC 1.7.3.3). Catalysed by urate oxidase: pucL (G3A50_10785).
* 5-Hydroxy-2-oxo-4-ureido-2,5-dihydro-1H-imidazole-5-carboxylate => (S)-Allantoin. 5-Hydroxy-2-oxo-4-ureido-2,5-dihydro-1H-imidazole-5-carboxylate <=> (S)-Allantoin + CO2 (R06604, EC 4.1.1.97). Catalysed by 2-oxo-4-hydroxy-4-carboxy-5-ureidoimidazoline decarboxylase: uraD (G3A50_10770).
* (S)-Allantoin <=> Allantoate. (S)-Allantoin + H2O <=> Allantoate (R02425, EC 3.5.2.5). Catalysed by allantoinase: puuE (G3A50_06135), G3A50_19045.
* D-Ribose 5-phosphate => 5-Phospho-alpha-D-ribose 1-diphosphate. ATP + D-Ribose 5-phosphate <=> AMP + 5-Phospho-alpha-D-ribose 1-diphosphate (R01049, EC 2.7.6.1). Catalysed by ribose-phosphate pyrophosphokinase: G3A50_02920.
* AMP => Adenine. AMP + H2O <=> Adenine + D-Ribose 5-phosphate (R00182, EC 3.2.2.4). Catalysed by AMP nucleosidase: G3A50_10235.
* Adenine => Hypoxanthine. Adenine + H2O <=> Hypoxanthine + Ammonia (R01244, EC 3.5.4.2). Catalysed by adenine deaminase: ade (G3A50_15455).
* Hypoxanthine => IMP. IMP + Diphosphate <=> Hypoxanthine + 5-Phospho-alpha-D-ribose 1-diphosphate (R01132, EC 2.4.2.8). Catalysed by hypoxanthine phosphoribosyltransferase: hpt (G3A50_10610).
* dAMP <=> dADP. ATP + dAMP <=> ADP + dADP (R01547, EC 2.7.4.3). Catalysed by adenylate kinase: G3A50_00520.
* dAMP <=> Deoxyadenosine. dAMP + H2O <=> Deoxyadenosine + Orthophosphate (R02088, EC 3.1.3.5, 3.1.3.89). Catalysed by 5'/3'-nucleotidase: surE; 5'-nucleotidase: G3A50_09290.
* Adenosine <=> Adenine. Adenosine + Orthophosphate <=> Adenine + alpha-D-Ribose 1-phosphate (R01561, EC 2.4.2.1). Catalysed by purine-nucleoside/S-methyl-5'-thioadenosine phosphorylase / adenosine deaminase: pgeF.
* Xanthine => Xanthosine 5'-phosphate. Xanthosine 5'-phosphate + Diphosphate <=> Xanthine + 5-Phospho-alpha-D-ribose 1-diphosphate (R02142, EC 2.4.2.22, 2.4.2.8). Catalysed by hypoxanthine phosphoribosyltransferase: hpt; xanthine phosphoribosyltransferase: gpt (G3A50_18925).
* Xanthosine 5'-phosphate => Xanthosine. Xanthosine 5'-phosphate + H2O <=> Xanthosine + Orthophosphate (R02719, EC 3.1.3.5). Catalysed by 5'/3'-nucleotidase: surE.
* (S)-Allantoin <=> (R)(-)-Allantoin (R03925, EC 5.1.99.3). Catalysed by allantoin racemase: G3A50_07235, G3A50_08650.
* Allantoate => (S)-Ureidoglycine. Allantoate + H2O <=> (S)-Ureidoglycine + Ammonia + CO2 (R02423, EC 3.5.3.9). Catalysed by allantoate deiminase: G3A50_20495.
* Urea => HCO3- + Ammonia. Urea + 2 H2O <=> HCO3- + 2 Ammonia (R13420, EC 3.5.1.5). Catalysed by urease subunit alpha: ureC (G3A50_00970), ureC (G3A50_22355); urease subunit gamma/beta: G3A50_00975, G3A50_22350.
* Oxamate => Oxalate + Ammonia. Oxamate + H2O <=> Oxalate + Ammonia (R11617, EC 3.5.1.126). Catalysed by oxamate amidohydrolase: G3A50_09430, G3A50_10960.
* ATP => AMP. ATP + H2O <=> AMP + Diphosphate (R00087, EC 3.6.1.9). Catalysed by nucleoside triphosphate diphosphatase: mazG (G3A50_19945).
* ATP => 3',5'-Cyclic AMP. ATP <=> 3',5'-Cyclic AMP + Diphosphate (R00089, EC 4.6.1.1). Catalysed by adenylate cyclase: G3A50_21295.
* 3',5'-Cyclic AMP => AMP. 3',5'-Cyclic AMP + H2O <=> AMP (R00191, EC 3.1.4.53). Catalysed by 3',5'-cyclic-AMP phosphodiesterase: G3A50_08090.
* Guanine => GMP. GMP + Diphosphate <=> Guanine + 5-Phospho-alpha-D-ribose 1-diphosphate (R01229, EC 2.4.2.22, 2.4.2.8). Catalysed by hypoxanthine phosphoribosyltransferase: hpt; xanthine phosphoribosyltransferase: gpt.
* dGTP => dGMP. dGTP + H2O <=> dGMP + Diphosphate (R01855, EC 3.6.1.-). Catalysed by XTP/dITP diphosphohydrolase: rdgB (G3A50_09995).
* dGMP <=> Deoxyguanosine. dGMP + H2O <=> Deoxyguanosine + Orthophosphate (R01968, EC 3.1.3.5, 3.1.3.89). Catalysed by 5'/3'-nucleotidase: surE; 5'-nucleotidase: G3A50_09290.
* dGMP <=> dGDP. ATP + dGMP <=> ADP + dGDP (R02090, EC 2.7.4.8). Catalysed by guanylate kinase: gmk.
* N6-Succino-2-amino-2'-deoxyadenylate => dZMP. N6-Succino-2-amino-2'-deoxyadenylate <=> dZMP + Fumarate (R12851, EC 4.3.2.2). Catalysed by adenylosuccinate lyase: G3A50_18720.
* dZMP => dZDP. dZMP + ATP <=> dZDP + ADP (R12852, EC 2.7.4.8). Catalysed by guanylate kinase: gmk.
* dZDP => dZTP. dZDP + ATP <=> dZTP + ADP (R12853, EC 2.7.4.6). Catalysed by nucleoside-diphosphate kinase: ndk.
* dGTP => Deoxyguanosine. dGTP + H2O <=> Deoxyguanosine + Triphosphate (R01856, EC 3.1.5.1). Catalysed by dGTPase: G3A50_19385.
* GTP => GMP. GTP + H2O <=> GMP + Diphosphate (R00426, EC 3.6.1.9). Catalysed by nucleoside triphosphate diphosphatase: mazG.
* GTP => Guanosine 3'-diphosphate 5'-triphosphate. ATP + GTP <=> AMP + Guanosine 3'-diphosphate 5'-triphosphate (R00429, EC 2.7.6.5). Catalysed by GTP diphosphokinase / guanosine-3',5'-bis(diphosphate) 3'-diphosphatase: G3A50_20970.
* Guanosine 3'-diphosphate 5'-triphosphate <=> Guanosine 3',5'-bis(diphosphate). Guanosine 3'-diphosphate 5'-triphosphate + H2O <=> Guanosine 3',5'-bis(diphosphate) + Orthophosphate (R03409, EC 3.6.1.11, 3.6.1.40). Catalysed by exopolyphosphatase / guanosine-5'-triphosphate,3'-diphosphate pyrophosphatase: ppx (G3A50_01365), G3A50_17195.
* Guanosine 3',5'-bis(diphosphate) <=> GDP. Guanosine 3',5'-bis(diphosphate) + H2O <=> GDP + Diphosphate (R00336, EC 3.1.7.2). Catalysed by GTP diphosphokinase / guanosine-3',5'-bis(diphosphate) 3'-diphosphatase: G3A50_20970.
* GTP => 3',5'-Cyclic GMP. GTP <=> 3',5'-Cyclic GMP + Diphosphate (R00434, EC 4.6.1.1). Catalysed by adenylate cyclase: G3A50_21295.
* IDP <=> ITP. ATP + IDP <=> ADP + ITP (R00722, EC 2.7.4.6). Catalysed by nucleoside-diphosphate kinase: ndk.
* ITP => IMP. ITP + H2O <=> IMP + Diphosphate (R00720, EC 3.6.1.66). Catalysed by XTP/dITP diphosphohydrolase: rdgB; nucleoside triphosphate diphosphatase: mazG.
* ADP-ribose => D-Ribose 5-phosphate. ADP-ribose + H2O <=> AMP + D-Ribose 5-phosphate (R01054, EC 3.6.1.13, 3.6.1.-). Catalysed by ADP-ribose diphosphatase: G3A50_08515.
* alpha-D-Ribose 1-phosphate <=> D-Ribose 5-phosphate (R01057, EC 5.4.2.2). Catalysed by phosphoglucomutase: G3A50_18205; phosphomannomutase / phosphoglucomutase: G3A50_19485.
* XTP => Xanthosine 5'-phosphate. XTP + H2O <=> Xanthosine 5'-phosphate + Diphosphate (R02720, EC 3.6.1.66). Catalysed by XTP/dITP diphosphohydrolase: rdgB.
* dIDP <=> dITP. ATP + dIDP <=> ADP + dITP (R03530, EC 2.7.4.6). Catalysed by nucleoside-diphosphate kinase: ndk.
* dITP => 2'-Deoxyinosine 5'-phosphate. dITP + H2O <=> 2'-Deoxyinosine 5'-phosphate + Diphosphate (R03531, EC 3.6.1.66). Catalysed by XTP/dITP diphosphohydrolase: rdgB.
* 2',3'-Cyclic AMP => 3'-AMP. 2',3'-Cyclic AMP + H2O <=> 3'-AMP (R03537, EC 3.1.4.16). Catalysed by 2',3'-cyclic-nucleotide 2'-phosphodiesterase: G3A50_06400.
* 3'-AMP => Adenosine. 3'-AMP + H2O <=> Adenosine + Orthophosphate (R01562, EC 3.1.3.6). Catalysed by 5'/3'-nucleotidase: surE.
* 2',3'-Cyclic GMP => Guanosine 3'-phosphate. 2',3'-Cyclic GMP + H2O <=> Guanosine 3'-phosphate (R05135, EC 3.1.4.16). Catalysed by 2',3'-cyclic-nucleotide 2'-phosphodiesterase: G3A50_06400.
* Guanosine 3'-phosphate => Guanosine. Guanosine 3'-phosphate + H2O <=> Guanosine + Orthophosphate (R02148, EC 3.1.3.6). Catalysed by 5'/3'-nucleotidase: surE.
* Sulfate => Adenylyl sulfate. ATP + Sulfate <=> Diphosphate + Adenylyl sulfate (R00529, EC 2.7.7.4). Catalysed by bifunctional enzyme CysN/CysC: cysN (G3A50_16830); sulfate adenylyltransferase subunit 2: cysD (G3A50_16825).
* Adenylyl sulfate => 3'-Phosphoadenylyl sulfate. ATP + Adenylyl sulfate <=> ADP + 3'-Phosphoadenylyl sulfate (R00509, EC 2.7.1.25). Catalysed by bifunctional enzyme CysN/CysC: cysN.

Modules complete in this genome:
* De novo purine biosynthesis, PRPP + glutamine => IMP (M00048)
* Adenine ribonucleotide biosynthesis, IMP => ADP,ATP (M00049)
* Guanine ribonucleotide biosynthesis, IMP => GDP,GTP (M00050)
* PRPP biosynthesis, ribose-5P => PRPP (M00005)
